Histidine biosynthesis in Hydrogenobaculum sp. 3684

Genome GCF_000213785.1 (Aquificota); 10 of 11 orthologous groups present.

- PrsA, Phosphoribosylpyrophosphate synthetase (COG0462; EC 2.7.6.1): HYD3684_RS00110 (WP_015418673.1, 312 aa)
- HisG, ATP phosphoribosyltransferase (COG0040; EC 2.4.2.17): HYD3684_RS03115 (WP_015419238.1, 204 aa)
- HisI2, Phosphoribosyl-ATP pyrophosphohydrolase (COG0140; EC 3.6.1.31): HYD3684_RS04310 (WP_015419458.1, 209 aa)
- HisI1, Phosphoribosyl-AMP cyclohydrolase (COG0139; EC 3.5.4.19): HYD3684_RS04310 (WP_015419458.1, 209 aa)
- HisA, Phosphoribosylformimino-5-aminoimidazole carboxamide ribonucleotide (ProFAR) isomerase (COG0106; EC 5.3.1.16): HYD3684_RS03970 (WP_015419400.1, 234 aa)
- HisF, Imidazole glycerol-phosphate, synthase subunit (COG0107; EC 4.3.2.10): HYD3684_RS02190 (WP_015419060.1, 252 aa)
- HisH, Imidazole glycerol-phosphate synthase, glutamine amidotransferase subunit (COG0118; EC 4.3.2.10): HYD3684_RS06895 (WP_015419944.1, 202 aa)
- HisB2, Imidazole glycerol-phosphate dehydratase (COG0131; EC 4.2.1.19): HYD3684_RS01795 (WP_015418983.1, 192 aa)
- HIS2, Histidinol phosphatase, PHP family (COG1387; EC 3.1.3.15): HYD3684_RS07180 (WP_015419997.1, 576 aa)
- HisD, Histidinol dehydrogenase (COG0141; EC 1.1.1.23): HYD3684_RS04440 (WP_015419485.1, 426 aa)
Not found in this genome: HisB1/GmhB (COG0241)
